Pathway: Fatty acid degradation - Globicephala melas (long-finned pilot whale)
KEGG pathway gmf00071
Organism: Globicephala melas (long-finned pilot whale) (Eukaryotes > Animals > Mammals > Artiodactyla)
The steps and any description are KEGG's general ones. This genome's genes are matched to them by orthology.
Class: Metabolism > Lipid metabolism

[beta-Oxidation (module M00087, complete in this genome)]
1) Palmitoyl-CoA => trans-Hexadec-2-enoyl-CoA. Palmitoyl-CoA + FAD <=> trans-Hexadec-2-enoyl-CoA + FADH2 (R01279, EC 1.3.3.6, 1.3.8.7, 1.3.8.8, 1.3.8.9). Catalysed by acyl-CoA oxidase: ACOX1 (115842643), ACOX3 (115863705); acyl-CoA dehydrogenase: ACADM (115858276); long-chain-acyl-CoA dehydrogenase: ACADL (115851287); very long chain acyl-CoA dehydrogenase: ACADVL (115856129).
2) trans-Hexadec-2-enoyl-CoA <=> (S)-3-Hydroxyhexadecanoyl-CoA. (S)-3-Hydroxyhexadecanoyl-CoA <=> trans-Hexadec-2-enoyl-CoA + H2O (R04738, EC 4.2.1.17). Catalysed by enoyl-CoA hydratase: ECHS1 (115839882); enoyl-CoA hydratase / 3-hydroxyacyl-CoA dehydrogenase / 3,2-trans-enoyl-CoA isomerase: EHHADH (115855873); enoyl-CoA hydratase / long-chain 3-hydroxyacyl-CoA dehydrogenase: HADHA (115854240).
3) (S)-3-Hydroxyhexadecanoyl-CoA <=> 3-Oxopalmitoyl-CoA. (S)-3-Hydroxyhexadecanoyl-CoA + NAD+ <=> 3-Oxopalmitoyl-CoA + NADH + H+ (R04737, EC 1.1.1.211, 1.1.1.35). Catalysed by 3-hydroxyacyl-CoA dehydrogenase: HADH (115857234); enoyl-CoA hydratase / 3-hydroxyacyl-CoA dehydrogenase / 3,2-trans-enoyl-CoA isomerase: EHHADH; enoyl-CoA hydratase / long-chain 3-hydroxyacyl-CoA dehydrogenase: HADHA.
4) 3-Oxopalmitoyl-CoA <=> Tetradecanoyl-CoA + Acetyl-CoA. Tetradecanoyl-CoA + Acetyl-CoA <=> CoA + 3-Oxopalmitoyl-CoA (R03991, EC 2.3.1.16). Catalysed by acetyl-CoA acyltransferase 2: ACAA2 (115859244); acetyl-CoA acyltransferase: HADHB (115854241); acetyl-CoA acyltransferase 1: ACAA1 (115838899).
5) Tetradecanoyl-CoA => trans-Tetradec-2-enoyl-CoA. Tetradecanoyl-CoA + FAD <=> trans-Tetradec-2-enoyl-CoA + FADH2 (R03990, EC 1.3.3.6, 1.3.8.7, 1.3.8.8, 1.3.8.9). Catalysed by acyl-CoA oxidase: ACOX1, ACOX3; acyl-CoA dehydrogenase: ACADM; long-chain-acyl-CoA dehydrogenase: ACADL; very long chain acyl-CoA dehydrogenase: ACADVL.
6) trans-Tetradec-2-enoyl-CoA <=> (S)-3-Hydroxytetradecanoyl-CoA. (S)-3-Hydroxytetradecanoyl-CoA <=> trans-Tetradec-2-enoyl-CoA + H2O (R04740, EC 4.2.1.17). Catalysed by enoyl-CoA hydratase: ECHS1; enoyl-CoA hydratase / 3-hydroxyacyl-CoA dehydrogenase / 3,2-trans-enoyl-CoA isomerase: EHHADH; enoyl-CoA hydratase / long-chain 3-hydroxyacyl-CoA dehydrogenase: HADHA.
7) (S)-3-Hydroxytetradecanoyl-CoA <=> 3-Oxotetradecanoyl-CoA. (S)-3-Hydroxytetradecanoyl-CoA + NAD+ <=> 3-Oxotetradecanoyl-CoA + NADH (R04739, EC 1.1.1.211, 1.1.1.35). Catalysed by 3-hydroxyacyl-CoA dehydrogenase: HADH; enoyl-CoA hydratase / 3-hydroxyacyl-CoA dehydrogenase / 3,2-trans-enoyl-CoA isomerase: EHHADH; enoyl-CoA hydratase / long-chain 3-hydroxyacyl-CoA dehydrogenase: HADHA.
8) 3-Oxotetradecanoyl-CoA <=> Lauroyl-CoA + Acetyl-CoA. Lauroyl-CoA + Acetyl-CoA <=> CoA + 3-Oxotetradecanoyl-CoA (R03858, EC 2.3.1.16). Catalysed by acetyl-CoA acyltransferase 2: ACAA2; acetyl-CoA acyltransferase: HADHB; acetyl-CoA acyltransferase 1: ACAA1.
9) Lauroyl-CoA => 2-trans-Dodecenoyl-CoA. Lauroyl-CoA + FAD <=> 2-trans-Dodecenoyl-CoA + FADH2 (R03857, EC 1.3.3.6, 1.3.8.7, 1.3.8.8). Catalysed by acyl-CoA oxidase: ACOX1, ACOX3; acyl-CoA dehydrogenase: ACADM; long-chain-acyl-CoA dehydrogenase: ACADL.
10) 2-trans-Dodecenoyl-CoA <=> (S)-3-Hydroxydodecanoyl-CoA. (S)-3-Hydroxydodecanoyl-CoA <=> 2-trans-Dodecenoyl-CoA + H2O (R04170, EC 4.2.1.17). Catalysed by enoyl-CoA hydratase: ECHS1; enoyl-CoA hydratase / 3-hydroxyacyl-CoA dehydrogenase / 3,2-trans-enoyl-CoA isomerase: EHHADH; enoyl-CoA hydratase / long-chain 3-hydroxyacyl-CoA dehydrogenase: HADHA.
11) (S)-3-Hydroxydodecanoyl-CoA <=> 3-Oxododecanoyl-CoA. (S)-3-Hydroxydodecanoyl-CoA + NAD+ <=> 3-Oxododecanoyl-CoA + NADH + H+ (R04741, EC 1.1.1.211, 1.1.1.35). Catalysed by 3-hydroxyacyl-CoA dehydrogenase: HADH; enoyl-CoA hydratase / 3-hydroxyacyl-CoA dehydrogenase / 3,2-trans-enoyl-CoA isomerase: EHHADH; enoyl-CoA hydratase / long-chain 3-hydroxyacyl-CoA dehydrogenase: HADHA.
12) 3-Oxododecanoyl-CoA <=> Decanoyl-CoA + Acetyl-CoA. Decanoyl-CoA + Acetyl-CoA <=> CoA + 3-Oxododecanoyl-CoA (R04742, EC 2.3.1.16). Catalysed by acetyl-CoA acyltransferase 2: ACAA2; acetyl-CoA acyltransferase: HADHB; acetyl-CoA acyltransferase 1: ACAA1.
13) Decanoyl-CoA => trans-Dec-2-enoyl-CoA. Decanoyl-CoA + FAD <=> trans-Dec-2-enoyl-CoA + FADH2 (R04754, EC 1.3.3.6, 1.3.8.7, 1.3.8.8). Catalysed by acyl-CoA oxidase: ACOX1, ACOX3; acyl-CoA dehydrogenase: ACADM; long-chain-acyl-CoA dehydrogenase: ACADL.
14) trans-Dec-2-enoyl-CoA <=> (S)-Hydroxydecanoyl-CoA. (S)-Hydroxydecanoyl-CoA <=> trans-Dec-2-enoyl-CoA + H2O (R04744, EC 4.2.1.17). Catalysed by enoyl-CoA hydratase: ECHS1; enoyl-CoA hydratase / 3-hydroxyacyl-CoA dehydrogenase / 3,2-trans-enoyl-CoA isomerase: EHHADH; enoyl-CoA hydratase / long-chain 3-hydroxyacyl-CoA dehydrogenase: HADHA.
15) (S)-Hydroxydecanoyl-CoA <=> 3-Oxodecanoyl-CoA. (S)-Hydroxydecanoyl-CoA + NAD+ <=> 3-Oxodecanoyl-CoA + NADH + H+ (R04743, EC 1.1.1.211, 1.1.1.35). Catalysed by 3-hydroxyacyl-CoA dehydrogenase: HADH; enoyl-CoA hydratase / 3-hydroxyacyl-CoA dehydrogenase / 3,2-trans-enoyl-CoA isomerase: EHHADH; enoyl-CoA hydratase / long-chain 3-hydroxyacyl-CoA dehydrogenase: HADHA.
16) 3-Oxodecanoyl-CoA <=> Octanoyl-CoA + Acetyl-CoA. Octanoyl-CoA + Acetyl-CoA <=> CoA + 3-Oxodecanoyl-CoA (R03778, EC 2.3.1.16). Catalysed by acetyl-CoA acyltransferase 2: ACAA2; acetyl-CoA acyltransferase: HADHB; acetyl-CoA acyltransferase 1: ACAA1.
17) Octanoyl-CoA => trans-Oct-2-enoyl-CoA. Octanoyl-CoA + FAD <=> trans-Oct-2-enoyl-CoA + FADH2 (R03777, EC 1.3.3.6, 1.3.8.7, 1.3.8.8). Catalysed by acyl-CoA oxidase: ACOX1, ACOX3; acyl-CoA dehydrogenase: ACADM; long-chain-acyl-CoA dehydrogenase: ACADL.
18) trans-Oct-2-enoyl-CoA <=> (S)-3-Hydroxyoctanoyl-CoA. (S)-3-Hydroxyoctanoyl-CoA <=> trans-Oct-2-enoyl-CoA + H2O (R04746, EC 4.2.1.17). Catalysed by enoyl-CoA hydratase: ECHS1; enoyl-CoA hydratase / 3-hydroxyacyl-CoA dehydrogenase / 3,2-trans-enoyl-CoA isomerase: EHHADH; enoyl-CoA hydratase / long-chain 3-hydroxyacyl-CoA dehydrogenase: HADHA.
19) (S)-3-Hydroxyoctanoyl-CoA <=> 3-Oxooctanoyl-CoA. (S)-3-Hydroxyoctanoyl-CoA + NAD+ <=> 3-Oxooctanoyl-CoA + NADH + H+ (R04745, EC 1.1.1.211, 1.1.1.35). Catalysed by 3-hydroxyacyl-CoA dehydrogenase: HADH; enoyl-CoA hydratase / 3-hydroxyacyl-CoA dehydrogenase / 3,2-trans-enoyl-CoA isomerase: EHHADH; enoyl-CoA hydratase / long-chain 3-hydroxyacyl-CoA dehydrogenase: HADHA.
20) 3-Oxooctanoyl-CoA <=> Hexanoyl-CoA + Acetyl-CoA. Hexanoyl-CoA + Acetyl-CoA <=> CoA + 3-Oxooctanoyl-CoA (R04747, EC 2.3.1.16). Catalysed by acetyl-CoA acyltransferase 2: ACAA2; acetyl-CoA acyltransferase: HADHB; acetyl-CoA acyltransferase 1: ACAA1.
21) Hexanoyl-CoA => trans-Hex-2-enoyl-CoA. Hexanoyl-CoA + FAD <=> trans-Hex-2-enoyl-CoA + FADH2 (R04751, EC 1.3.3.6, 1.3.8.1, 1.3.8.5, 1.3.8.7, 1.3.8.8). Catalysed by acyl-CoA oxidase: ACOX1, ACOX3; butyryl-CoA dehydrogenase: ACADS (115855376); acyl-CoA dehydrogenase: ACADM; long-chain-acyl-CoA dehydrogenase: ACADL; short-chain 2-methylacyl-CoA dehydrogenase: ACADSB (115839801).
22) trans-Hex-2-enoyl-CoA <=> (S)-Hydroxyhexanoyl-CoA. (S)-Hydroxyhexanoyl-CoA <=> trans-Hex-2-enoyl-CoA + H2O (R04749, EC 4.2.1.17). Catalysed by enoyl-CoA hydratase: ECHS1; enoyl-CoA hydratase / 3-hydroxyacyl-CoA dehydrogenase / 3,2-trans-enoyl-CoA isomerase: EHHADH; enoyl-CoA hydratase / long-chain 3-hydroxyacyl-CoA dehydrogenase: HADHA.
23) (S)-Hydroxyhexanoyl-CoA <=> 3-Oxohexanoyl-CoA. (S)-Hydroxyhexanoyl-CoA + NAD+ <=> 3-Oxohexanoyl-CoA + NADH + H+ (R04748, EC 1.1.1.211, 1.1.1.35). Catalysed by 3-hydroxyacyl-CoA dehydrogenase: HADH; enoyl-CoA hydratase / 3-hydroxyacyl-CoA dehydrogenase / 3,2-trans-enoyl-CoA isomerase: EHHADH; enoyl-CoA hydratase / long-chain 3-hydroxyacyl-CoA dehydrogenase: HADHA.
24) 3-Oxohexanoyl-CoA <=> Butanoyl-CoA + Acetyl-CoA. Acetyl-CoA + Butanoyl-CoA <=> CoA + 3-Oxohexanoyl-CoA (R01177, EC 2.3.1.16, 2.3.1.9). Catalysed by acetyl-CoA C-acetyltransferase: ACAT1 (115841870), ACAT2 (115851274); acetyl-CoA acyltransferase 2: ACAA2; acetyl-CoA acyltransferase: HADHB; acetyl-CoA acyltransferase 1: ACAA1.
25) Butanoyl-CoA => Crotonoyl-CoA. Butanoyl-CoA + FAD <=> FADH2 + Crotonoyl-CoA (R01175, EC 1.3.3.6, 1.3.8.1, 1.3.8.7). Catalysed by acyl-CoA oxidase: ACOX1, ACOX3; butyryl-CoA dehydrogenase: ACADS; acyl-CoA dehydrogenase: ACADM; short-chain 2-methylacyl-CoA dehydrogenase: ACADSB.
26) Crotonoyl-CoA <=> (S)-3-Hydroxybutanoyl-CoA. (S)-3-Hydroxybutanoyl-CoA <=> Crotonoyl-CoA + H2O (R03026, EC 4.2.1.17). Catalysed by enoyl-CoA hydratase: ECHS1; enoyl-CoA hydratase / 3-hydroxyacyl-CoA dehydrogenase / 3,2-trans-enoyl-CoA isomerase: EHHADH; enoyl-CoA hydratase / long-chain 3-hydroxyacyl-CoA dehydrogenase: HADHA.
27) (S)-3-Hydroxybutanoyl-CoA <=> Acetoacetyl-CoA. (S)-3-Hydroxybutanoyl-CoA + NAD+ <=> Acetoacetyl-CoA + NADH + H+ (R01975, EC 1.1.1.35). Catalysed by 3-hydroxyacyl-CoA dehydrogenase: HADH; enoyl-CoA hydratase / 3-hydroxyacyl-CoA dehydrogenase / 3,2-trans-enoyl-CoA isomerase: EHHADH.
28) Acetoacetyl-CoA <=> Acetyl-CoA. 2 Acetyl-CoA <=> CoA + Acetoacetyl-CoA (R00238, EC 2.3.1.16, 2.3.1.9). Catalysed by acetyl-CoA C-acetyltransferase: ACAT1, ACAT2; acetyl-CoA acyltransferase 2: ACAA2; acetyl-CoA acyltransferase: HADHB; acetyl-CoA acyltransferase 1: ACAA1.

[Further reactions]
* Hexadecanoic acid <=> Palmitoyl-CoA. ATP + Hexadecanoic acid + CoA <=> AMP + Palmitoyl-CoA + Diphosphate (R01280, EC 6.2.1.3). Catalysed by long-chain-fatty-acid---CoA ligase: ACSL1 (115839389), ACSL3 (115841534), ACSL4 (115841631), ACSL5 (115844975), ACSL6 (115860164); long-chain-fatty-acid---CoA ligase: ACSBG1 (115862740), ACSBG2 (115865087).
* L-Palmitoylcarnitine => Palmitoyl-CoA. Palmitoyl-CoA + L-Carnitine <=> CoA + L-Palmitoylcarnitine (R01923, EC 2.3.1.21). Catalysed by carnitine O-palmitoyltransferase 1, liver isoform: CPT1A (115840424); carnitine O-palmitoyltransferase 2: CPT2 (115860427); carnitine O-palmitoyltransferase 1, muscle isoform: CPT1B (115852607); carnitine O-palmitoyltransferase 1, brain isoform: CPT1C (115849042).
* Glutaryl-CoA => Crotonoyl-CoA. Glutaryl-CoA + FAD <=> FADH2 + Crotonoyl-CoA + CO2 (R02487, EC 1.3.8.6). Catalysed by glutaryl-CoA dehydrogenase: GCDH (115865285).
* cis,cis-3,6-Dodecadienoyl-CoA <=> trans,cis-Lauro-2,6-dienoyl-CoA (R04756, EC 5.3.3.8). Catalysed by enoyl-CoA hydratase / 3-hydroxyacyl-CoA dehydrogenase / 3,2-trans-enoyl-CoA isomerase: EHHADH.
* Primary alcohol <=> Aldehyde. Primary alcohol + NAD+ <=> Aldehyde + NADH + H+ (R00623, EC 1.1.1.1). Catalysed by alcohol dehydrogenase 1/7: ADH1C (115858062); alcohol dehydrogenase 4: 115858157.
* Aldehyde <=> Fatty acid. Aldehyde + NAD+ + H2O <=> Fatty acid + NADH + H+ (R00631, EC 1.2.1.3). Catalysed by aldehyde dehydrogenase (NAD+): ALDH2 (115855343), ALDH3A2 (115855776), ALDH1B1 (115867880); aldehyde dehydrogenase family 9 member A1: ALDH9A1 (115847961); aldehyde dehydrogenase family 7 member A1: ALDH7A1 (115860192).
* Fatty acid => omega-Hydroxy fatty acid. Fatty acid + Oxygen + [Reduced NADPH---hemoprotein reductase] <=> omega-Hydroxy fatty acid + [Oxidized NADPH---hemoprotein reductase] + H2O (R01348, EC 1.14.14.80). Catalysed by long-chain fatty acid omega-monooxygenase: CYP2U1 (115857235); long-chain fatty acid omega-monooxygenase: 115860512.

[Modules complete in this genome]
* beta-Oxidation, acyl-CoA synthesis (M00086)
* beta-Oxidation (M00087)
